A KEGG organism pathway
Organism: Methanohalophilus mahii (Prokaryotes > Archaea > Methanobacteriota > Methanohalophilus)
Derived from the reference map by orthology, which does not show that the pathway is active here.

Genes
  Mmah_1507: anthranilate synthase, component I [K01657; EC 4.1.3.27]
  Mmah_1508: anthranilate synthase, component II [K01658; EC 4.1.3.27]
  Mmah_0932: Extracellular ligand-binding receptor [K01999]
  Mmah_1528: conserved repeat domain protein [K20276]
  Mmah_0043: extracellular solute-binding protein family 5 [K02035]
  Mmah_0045: binding-protein-dependent transport systems inner membrane component [K02033]
  Mmah_0046: binding-protein-dependent transport systems inner membrane component [K02034]
  Mmah_0047: oligopeptide/dipeptide ABC transporter, ATPase subunit [K02031]
  Mmah_1343: protein translocase subunit secY/sec61 alpha [K03076]
  Mmah_1206: signal recognition particle-docking protein FtsY [K03110]
  Mmah_0847: signal recognition particle subunit FFH/SRP54 (srp54) [K03106; EC 3.6.5.4]

Name of this pathway: Quorum sensing - Methanohalophilus mahii
KEGG pathway mmh02024
Class: Cellular Processes > Cellular community - prokaryotes
